A KEGG organism pathway
Organism: Halarcobacter anaerophilus (Prokaryotes > Bacteria > Campylobacterota > Halarcobacter)
Derived from the reference map by orthology, which does not show that the pathway is active here.

[Genes]
- mutS (AANAER_0641): DNA mismatch repair ATPase [K03555]
- mutS2 (AANAER_1286): DNA mismatch binding protein, MutS2 family [K07456]
- AANAER_0402: UvrD/REP family helicase [K03657; EC 5.6.2.4]
- rep (AANAER_0744): ATP-dependent DNA helicase [K03657; EC 5.6.2.4]
- xseA (AANAER_0607): exodeoxyribonuclease VII, large subunit [K03601; EC 3.1.11.6]
- xseB (AANAER_1213): exodeoxyribonuclease VII, small subunit [K03602; EC 3.1.11.6]
- AANAER_1698: DEDDh 3'-5' exonuclease domain family protein [K10857; EC 3.1.11.-]
- recJ (AANAER_2876): single-stranded DNA-specific exonuclease [K07462; EC 3.1.-.-]
- AANAER_1500: single-stranded DNA-binding protein [K03111]
- ssb (AANAER_2642): single-stranded DNA binding protein [K03111]
- dnaE (AANAER_2883): DNA polymerase III, alpha subunit [K02337; EC 2.7.7.7]
- dnaN (AANAER_0002): DNA polymerase III, beta subunit [K02338; EC 2.7.7.7]
- dnaX (AANAER_2581): DNA polymerase III, gamma and tau subunits [K02343; EC 2.7.7.7]
- holA (AANAER_2644): DNA polymerase III, delta subunit [K02340; EC 2.7.7.7]
- holB (AANAER_1558): DNA polymerase III, delta prime subunit [K02341; EC 2.7.7.7]
- dnaQ1 (AANAER_0694): DNA polymerase III, epsilon subunit [K02342; EC 2.7.7.7]
- dnaQ2 (AANAER_0698): DNA polymerase III, epsilon subunit [K02342; EC 2.7.7.7]
- AANAER_1677: DEDDh 3'-5' exonuclease domain family protein [K02342; EC 2.7.7.7]
- dnaQ3 (AANAER_1941): DNA polymerase III, epsilon subunit [K02342; EC 2.7.7.7]
- ligA (AANAER_1354): DNA ligase, NAD-dependent [K01972; EC 6.5.1.2]

The pathway described above: Mismatch repair - Halarcobacter anaerophilus
KEGG pathway aana03430
Class: Genetic Information Processing > Replication and repair
